Fatty acid beta-oxidation in Planotetraspora thailandica

Class: Lipid metabolism. Proteins placed by automatic annotation (unreviewed entries).

Member: 3-hydroxyacyl-CoA dehydrogenase (EC 1.1.1.35). Genes: Pth03_29250 (A0A8J3V0R7)
  a (3S)-3-hydroxyacyl-CoA + NAD(+) = a 3-oxoacyl-CoA + NADH + H(+) [RHEA:22432]
